Organism: Massarina eburnea CBS 473.64. Proteins placed by automatic annotation (unreviewed entries).

Sub-pathway: lanosterol from farnesyl diphosphate
Step 1 of 3: squalene synthase (EC 2.5.1.21). Genes: P280DRAFT_467311 (A0A6A6S931)
  2 (2E,6E)-farnesyl diphosphate + NADH + H(+) = squalene + 2 diphosphate + NAD(+) [RHEA:32299]
  2 (2E,6E)-farnesyl diphosphate + NADPH + H(+) = squalene + 2 diphosphate + NADP(+) [RHEA:32295]
Step 2 of 3: squalene monooxygenase (EC 1.14.14.17). Genes: P280DRAFT_413389 (A0A6A6RKT3)
  squalene + reduced [NADPH--hemoprotein reductase] + O2 = (S)-2,3-epoxysqualene + oxidized [NADPH--hemoprotein reductase] + H2O + H(+) [RHEA:25282]

Pathway: lanosterol biosynthesis (terpene metabolism) in Massarina eburnea CBS 473.64.
